# Glycolysis / Gluconeogenesis - Comamonas odontotermitis
KEGG pathway codo00010
Organism: Comamonas odontotermitis (Prokaryotes > Bacteria > Betaproteobacteria > Comamonas)
Projected from a reference pathway through KEGG orthologs, so not all of it need apply to this organism.
Class: Metabolism > Carbohydrate metabolism

Glycolysis is the process of converting glucose into pyruvate and generating small amounts of ATP (energy) and NADH (reducing power). It is a central pathway that produces important precursor metabolites: six-carbon compounds of glucose-6P and fructose-6P and three-carbon compounds of glycerone-P, glyceraldehyde-3P, glycerate-3P, phosphoenolpyruvate, and pyruvate. Acetyl-CoA, another important precursor metabolite, is produced by oxidative decarboxylation of pyruvate. When the enzyme genes of this pathway are examined in completely sequenced genomes, the reaction steps of three-carbon compounds from glycerone-P to pyruvate form a conserved core module, which is found in almost all organisms and which sometimes contains operon structures in bacterial genomes. Gluconeogenesis is a synthesis pathway of glucose from noncarbohydrate precursors. It is essentially a reversal of glycolysis with minor variations of alternative paths.

## Gluconeogenesis, oxaloacetate => fructose-6P (module M00003, complete in this genome)
1) Oxaloacetate => Phosphoenolpyruvate. GTP + Oxaloacetate <=> GDP + Phosphoenolpyruvate + CO2 (R00431, EC 4.1.1.32). Catalysed by phosphoenolpyruvate carboxykinase (GTP): LAD35_01215. Alternatively: ITP + Oxaloacetate <=> IDP + Phosphoenolpyruvate + CO2 (R00726, EC 4.1.1.32). Catalysed by phosphoenolpyruvate carboxykinase (GTP): LAD35_01215.
2) Phosphoenolpyruvate <=> 2-Phospho-D-glycerate. 2-Phospho-D-glycerate <=> Phosphoenolpyruvate + H2O (R00658, EC 4.2.1.11). Catalysed by enolase 1/2/3: eno (LAD35_08665).
3) 2-Phospho-D-glycerate <=> 3-Phospho-D-glycerate (R01518, EC 5.4.2.11). Catalysed by 2,3-bisphosphoglycerate-dependent phosphoglycerate mutase: gpmA (LAD35_04215); 2,3-bisphosphoglycerate-dependent phosphoglycerate mutase: LAD35_20750.
4) 3-Phospho-D-glycerate <=> 3-Phospho-D-glyceroyl phosphate. ATP + 3-Phospho-D-glycerate <=> ADP + 3-Phospho-D-glyceroyl phosphate (R01512, EC 2.7.2.3). Catalysed by phosphoglycerate kinase: LAD35_19435.
5) 3-Phospho-D-glyceroyl phosphate <=> D-Glyceraldehyde 3-phosphate. D-Glyceraldehyde 3-phosphate + Orthophosphate + NAD+ <=> 3-Phospho-D-glyceroyl phosphate + NADH + H+ (R01061, EC 1.2.1.12). Catalysed by glyceraldehyde 3-phosphate dehydrogenase (phosphorylating): gap (LAD35_00205).
6) D-Glyceraldehyde 3-phosphate <=> Glycerone phosphate (R01015, EC 5.3.1.1). Catalysed by triosephosphate isomerase (TIM): tpiA (LAD35_05990).
7) Glycerone phosphate + D-Glyceraldehyde 3-phosphate <=> D-Fructose 1,6-bisphosphate. D-Fructose 1,6-bisphosphate <=> Glycerone phosphate + D-Glyceraldehyde 3-phosphate (R01068, EC 4.1.2.13). Catalysed by fructose-bisphosphate aldolase, class II: fba (LAD35_19295).
8) D-Fructose 1,6-bisphosphate => D-Fructose 6-phosphate. D-Fructose 1,6-bisphosphate + H2O <=> D-Fructose 6-phosphate + Orthophosphate (R00762, EC 3.1.3.11). Catalysed by fructose-1,6-bisphosphatase I: LAD35_08240.

## Pyruvate oxidation, pyruvate => acetyl-CoA (module M00307, complete in this genome)
1) Pyruvate + Thiamin diphosphate => 2-(alpha-Hydroxyethyl)thiamine diphosphate. Pyruvate + Thiamin diphosphate <=> 2-(alpha-Hydroxyethyl)thiamine diphosphate + CO2 (R00014, EC 1.2.4.1). Catalysed by pyruvate dehydrogenase E1 component: aceE (LAD35_10110), mdeB (LAD35_21435).
2) 2-(alpha-Hydroxyethyl)thiamine diphosphate + Enzyme N6-(lipoyl)lysine <=> [Dihydrolipoyllysine-residue acetyltransferase] S-acetyldihydrolipoyllysine + Thiamin diphosphate (R03270, EC 1.2.4.1). Catalysed by pyruvate dehydrogenase E1 component: aceE, mdeB.
3) [Dihydrolipoyllysine-residue acetyltransferase] S-acetyldihydrolipoyllysine <=> Acetyl-CoA + Enzyme N6-(dihydrolipoyl)lysine. Acetyl-CoA + Enzyme N6-(dihydrolipoyl)lysine <=> CoA + [Dihydrolipoyllysine-residue acetyltransferase] S-acetyldihydrolipoyllysine (R02569, EC 2.3.1.12). Catalysed by pyruvate dehydrogenase E2 component (dihydrolipoyllysine-residue acetyltransferase): aceF (LAD35_10105).
- Alternative to steps 1-3: Pyruvate => Acetyl-CoA. Pyruvate + CoA + NAD+ <=> Acetyl-CoA + CO2 + NADH + H+ (R00209, EC 1.2.1.104). Catalysed by pyruvate dehydrogenase E1 component: aceE, mdeB; dihydrolipoyl dehydrogenase: lpdA (LAD35_07690), lpdA (LAD35_10100); pyruvate dehydrogenase E2 component (dihydrolipoyllysine-residue acetyltransferase): aceF.
4) Enzyme N6-(dihydrolipoyl)lysine <=> Enzyme N6-(lipoyl)lysine. Enzyme N6-(dihydrolipoyl)lysine + NAD+ <=> Enzyme N6-(lipoyl)lysine + NADH + H+ (R07618, EC 1.8.1.4). Catalysed by dihydrolipoyl dehydrogenase: lpdA.

## Glycolysis (Embden-Meyerhof pathway), glucose => pyruvate (module M00001, partly present)
1) alpha-D-Glucose => alpha-D-Glucose 6-phosphate. Reaction R01786 or R02189 or R09085. No gene is listed for this step.
2) alpha-D-Glucose 6-phosphate <=> D-Fructose 6-phosphate (R13199, EC 5.3.1.9). Catalysed by glucose-6-phosphate isomerase: pgi (LAD35_17790).
3) D-Fructose 6-phosphate => D-Fructose 1,6-bisphosphate. Reaction R00756 or R05805. No gene is listed for this step.
4) D-Fructose 1,6-bisphosphate <=> Glycerone phosphate + D-Glyceraldehyde 3-phosphate. Reaction R01068 (fba), as in step 7 of module M00003.
5) Glycerone phosphate <=> D-Glyceraldehyde 3-phosphate. Reaction R01015 (tpiA), as in step 6 of module M00003.
6) D-Glyceraldehyde 3-phosphate <=> 3-Phospho-D-glyceroyl phosphate. Reaction R01061 (gap), as in step 5 of module M00003.
7) 3-Phospho-D-glyceroyl phosphate <=> 3-Phospho-D-glycerate. Reaction R01512 (LAD35_19435), as in step 4 of module M00003.
8) 3-Phospho-D-glycerate <=> 2-Phospho-D-glycerate. Reaction R01518 (gpmA, LAD35_20750), as in step 3 of module M00003.
9) 2-Phospho-D-glycerate <=> Phosphoenolpyruvate. Reaction R00658 (eno), as in step 2 of module M00003.
10) Phosphoenolpyruvate => Pyruvate. ATP + Pyruvate <=> ADP + Phosphoenolpyruvate (R00200, EC 2.7.1.40). Catalysed by pyruvate kinase: pyk (LAD35_19315).

## Further reactions
- alpha-D-Glucose 6-phosphate <=> beta-D-Glucose 6-phosphate (R02739, EC 5.1.3.15, 5.3.1.9). Catalysed by glucose-6-phosphate 1-epimerase: LAD35_18435; glucose-6-phosphate isomerase: pgi.
- alpha-D-Glucose 6-phosphate <=> beta-D-Fructose 6-phosphate (R02740, EC 5.3.1.9). Catalysed by glucose-6-phosphate isomerase: pgi.
- Pyruvate <=> Phosphoenolpyruvate. ATP + Pyruvate + H2O <=> AMP + Phosphoenolpyruvate + Orthophosphate (R00199, EC 2.7.9.2). Catalysed by pyruvate, water dikinase: ppsA (LAD35_13870), LAD35_17070.
- Acetate => Acetyl-CoA. ATP + Acetate + CoA <=> AMP + Diphosphate + Acetyl-CoA (R00235, EC 6.2.1.1). Catalysed by acetyl-CoA synthetase: acs (LAD35_05515).
- Acetaldehyde <=> Acetate. Acetaldehyde + NAD+ + H2O <=> Acetate + NADH + H+ (R00710, EC 1.2.1.3). Catalysed by aldehyde dehydrogenase (NAD+): LAD35_08815.
- Ethanol <=> Acetaldehyde. Ethanol + NAD+ <=> Acetaldehyde + NADH + H+ (R00754, EC 1.1.1.1). Catalysed by S-(hydroxymethyl)glutathione dehydrogenase / alcohol dehydrogenase: LAD35_17450; alcohol dehydrogenase, propanol-preferring: LAD35_07420.

## Modules complete in this genome
- Glycolysis, core module involving three-carbon compounds (M00002)
- Gluconeogenesis, oxaloacetate => fructose-6P (M00003)
- Pyruvate oxidation, pyruvate => acetyl-CoA (M00307)
